# Selenocompound metabolism - Arthrobacter jinronghuae
KEGG pathway ajr00450
Organism: Arthrobacter jinronghuae (Prokaryotes > Bacteria > Actinomycetota > Arthrobacter)
The steps and any description are KEGG's general ones. This genome's genes are matched to them by orthology.
Only part of this genome's gene assignments is listed here.
Class: Metabolism > Metabolism of other amino acids

## Reactions
- L-Selenocysteine => L-Alanine + Hydrogen selenide. L-Selenocysteine + Reduced acceptor <=> Hydrogen selenide + L-Alanine + Acceptor (R03599, EC 4.4.1.16). Catalysed by cysteine desulfurase / selenocysteine lyase: N2K98_04785.
- L-Selenocysteine => L-Selenocystathionine. O-Phosphorylhomoserine + L-Selenocysteine <=> L-Selenocystathionine + Orthophosphate (R04944, EC 2.5.1.48). Catalysed by cystathionine gamma-synthase: N2K98_02265, N2K98_13705.
- L-Selenocystathionine => Selenohomocysteine. L-Selenocystathionine + H2O <=> Selenohomocysteine + Ammonia + Pyruvate (R04941, EC 4.4.1.13). Catalysed by cysteine-S-conjugate beta-lyase: N2K98_13055.
- Selenohomocysteine => L-Selenomethionine. Selenohomocysteine + 5-Methyltetrahydropteroyltri-L-glutamate <=> L-Selenomethionine + Tetrahydropteroyltri-L-glutamate (R09365, EC 2.1.1.14). Catalysed by 5-methyltetrahydropteroyltriglutamate--homocysteine methyltransferase: N2K98_00355.
- L-Selenomethionine => Selenomethionyl-tRNA(Met). ATP + L-Selenomethionine + tRNA(Met) <=> AMP + Diphosphate + Selenomethionyl-tRNA(Met) (R04773, EC 6.1.1.10). Catalysed by methionyl-tRNA synthetase: metG (N2K98_11335).
- L-Selenocysteine => L-Selenocystathionine. O-Succinyl-L-homoserine + L-Selenocysteine <=> L-Selenocystathionine + Succinate (R04946, EC 2.5.1.48). Catalysed by cystathionine gamma-synthase: N2K98_02265, N2K98_13705.
- Selenate => Selenite. Selenite + H2O + Ferricytochrome c <=> Selenate + Ferrocytochrome c (R07229, EC 1.97.1.9). Catalysed by putative selenate reductase molybdopterin-binding subunit: N2K98_15725.
- Selenite => Hydrogen selenide. Hydrogen selenide + 3 NADP+ + 3 H2O <=> Selenite + 3 NADPH + 5 H+ (R03596, EC 1.8.1.9). Catalysed by thioredoxin reductase (NADPH): N2K98_01395, trxB (N2K98_15515), trxB (N2K98_17115).
- Methylselenic acid => Methaneselenol. 2 NADPH + 2 H+ + Methylselenic acid <=> 2 NADP+ + 2 H2O + Methaneselenol (R09372, EC 1.8.1.9). Catalysed by thioredoxin reductase (NADPH): N2K98_01395, trxB.
